Teichoic acid biosynthesis - Lacticaseibacillus chiayiensis
KEGG pathway lchi00552
Organism: Lacticaseibacillus chiayiensis (Prokaryotes > Bacteria > Bacilli > Lacticaseibacillus)
Projected from a reference pathway through KEGG orthologs, so not all of it need apply to this organism.
Class: Metabolism > Glycan biosynthesis and metabolism

Teichoic acids (TAs) are a class of cell surface glycopolymers found in the cell wall of Gram-positive bacteria. They are anionic polymers consisting of glycerol phosphate (GroP) or ribitol phosphate (RboP) repeat units linked by phosphodiester bonds. There are two types of teichoic acids: wall teichoic acid (WTA), which is attached to peptidoglycan by a disaccharide linkage unit, and lipoteichoic acid (LTA), which is attached to the plasma membrane by the Glc-DAG anchor. The repat units of both WTA and LTA may further be modified by glycosyl residues and/or D-alanine esters, generating structural variations.

## Reactions
* di-trans,poly-cis-Undecaprenyl diphosphate => di-trans,poly-cis-Undecaprenyl phosphate. di-trans,poly-cis-Undecaprenyl diphosphate + H2O <=> di-trans,poly-cis-Undecaprenyl phosphate + Orthophosphate (R05627, EC 3.6.1.27). Catalysed by undecaprenyl-diphosphatase: KG086_03755.
* D-Alanine + (DAG)1 (Glc)2 (GlcNAc)1 (Gro)2 (*)1 (P)2 => (Ala)1 (DAG)1 (Glc)2 (GlcNAc)1 (Gro)2 (*)1 (P)2. ATP + D-Alanine + G13185 <=> AMP + Diphosphate + G13186 (R12812, EC 6.1.1.13). Catalysed by D-alanine--poly(phosphoribitol) ligase subunit 1: dltA (KG086_03190); membrane protein involved in D-alanine export: dltB (KG086_03195); D-alanine transfer protein: dltD (KG086_03205); D-alanine--poly(phosphoribitol) ligase subunit 2: dltC (KG086_03200).
* D-Alanine + (DAG)1 (Gal)2 (Glc)1 (Gro)2 (*)1 (P)2 => (Ala)1 (DAG)1 (Gal)2 (Glc)1 (Gro)2 (*)1 (P)2. ATP + D-Alanine + G13192 <=> AMP + Diphosphate + G13193 (R12904, EC 6.1.1.13). Catalysed by D-alanine--poly(phosphoribitol) ligase subunit 1: dltA; membrane protein involved in D-alanine export: dltB; D-alanine transfer protein: dltD; D-alanine--poly(phosphoribitol) ligase subunit 2: dltC.
* PolyGroP-WTA + UDP-D-glucose => alpha-Glycosylated WTA. n UDP-D-glucose + PolyGroP-WTA <=> n UDP + alpha-Glycosylated WTA (R12862, EC 2.4.1.52). Catalysed by poly(glycerol-phosphate) alpha-glucosyltransferase: KG086_10015, KG086_10020.
* D-Alanine + alpha-Glycosylated WTA => (Ala)1 (Glc)1 (GlcNAc)1 (Gro)2 (ManNAc)1 (*)1 (P)2 (PP-Und)1. ATP + D-Alanine + alpha-Glycosylated WTA <=> AMP + Diphosphate + G13180 (R12863, EC 6.1.1.13). Catalysed by D-alanine--poly(phosphoribitol) ligase subunit 1: dltA; membrane protein involved in D-alanine export: dltB; D-alanine transfer protein: dltD; D-alanine--poly(phosphoribitol) ligase subunit 2: dltC.
* D-Alanine + beta-Glycosylated WTA => (Ala)1 (Glc)1 (GlcNAc)1 (Gro)1 (ManNAc)1 (Rib-ol)2 (*)1 (P)3 (PP-Und)1. ATP + D-Alanine + beta-Glycosylated WTA <=> AMP + Diphosphate + G13171 (R12867, EC 6.1.1.13). Catalysed by D-alanine--poly(phosphoribitol) ligase subunit 1: dltA; membrane protein involved in D-alanine export: dltB; D-alanine transfer protein: dltD; D-alanine--poly(phosphoribitol) ligase subunit 2: dltC.
* D-Alanine + alpha-O-GlcNAcylated WTA => (Ala)1 (GlcNAc)2 (Gro)2 (ManNAc)1 (Rib-ol)1 (*)1 (P)3 (PP-Und)1. ATP + D-Alanine + alpha-O-GlcNAcylated WTA <=> AMP + Diphosphate + G13175 (R12871, EC 6.1.1.13). Catalysed by D-alanine--poly(phosphoribitol) ligase subunit 1: dltA; membrane protein involved in D-alanine export: dltB; D-alanine transfer protein: dltD; D-alanine--poly(phosphoribitol) ligase subunit 2: dltC.
* D-Alanine + beta-O-GlcNAcylated WTA => (Ala)1 (GlcNAc)2 (Gro)2 (ManNAc)1 (Rib-ol)1 (*)1 (P)3 (PP-Und)1. ATP + D-Alanine + beta-O-GlcNAcylated WTA <=> AMP + Diphosphate + G13177 (R12873, EC 6.1.1.13). Catalysed by D-alanine--poly(phosphoribitol) ligase subunit 1: dltA; membrane protein involved in D-alanine export: dltB; D-alanine transfer protein: dltD; D-alanine--poly(phosphoribitol) ligase subunit 2: dltC.
* D-Alanine + (GlcNAc)2 (Gro)2 (ManNAc)1 (Rib-ol)1 (*)1 (P)3 (PP-Und)1 => (Ala)1 (GlcNAc)2 (Gro)2 (ManNAc)1 (Rib-ol)1 (*)1 (P)3 (PP-Und)1. ATP + D-Alanine + G13178 <=> AMP + Diphosphate + G13179 (R12875, EC 6.1.1.13). Catalysed by D-alanine--poly(phosphoribitol) ligase subunit 1: dltA; membrane protein involved in D-alanine export: dltB; D-alanine transfer protein: dltD; D-alanine--poly(phosphoribitol) ligase subunit 2: dltC.
* Phosphatidylglycerol + Glc2-DAG => GroP-Glc2DAG. Phosphatidylglycerol + Glc2-DAG <=> 1,2-Diacyl-sn-glycerol + GroP-Glc2DAG (R12900, EC 2.7.8.20). Catalysed by lipoteichoic acid synthase: KG086_03560, KG086_04780.
* Phosphatidylglycerol + GroP-Glc2DAG => Polyglycerolphosphate lipoteichoic acid. n Phosphatidylglycerol + GroP-Glc2DAG <=> n 1,2-Diacyl-sn-glycerol + Polyglycerolphosphate lipoteichoic acid (R12901). Catalysed by lipoteichoic acid synthase: KG086_03560, KG086_04780.
* UDP-D-glucose + 1,2-Diacyl-sn-glycerol => alpha-Glc-DAG. UDP-D-glucose + 1,2-Diacyl-sn-glycerol <=> UDP + alpha-Glc-DAG (R12902, EC 2.4.1.337). Catalysed by 1,2-diacylglycerol 3-alpha-glucosyltransferase: KG086_03530.
* Phosphatidylglycerol + GroP-Gal-Glc-DAG => Polyglycerolphosphate lipoteichoic acid. n Phosphatidylglycerol + GroP-Gal-Glc-DAG <=> n 1,2-Diacyl-sn-glycerol + Polyglycerolphosphate lipoteichoic acid (R12813). Catalysed by lipoteichoic acid synthase: KG086_03560, KG086_04780.

## Other genes on the map
* KG086_01055: LCP family protein [K01005; EC 2.7.8.-]
* KG086_08875: LCP family protein [K01005; EC 2.7.8.-]
* KG086_09835: LCP family protein [K01005; EC 2.7.8.-]
